Pathway: Cyanoamino acid metabolism - Nocardia nova
KEGG pathway nno00460
Organism: Nocardia nova (Prokaryotes > Bacteria > Actinomycetota > Nocardia)
Derived from the reference map by orthology, which does not show that the pathway is active here.
Class: Metabolism > Metabolism of other amino acids

Reactions:
- Formamide => Ammonia. Formamide + H2O <=> Formate + Ammonia (R00524, EC 3.5.1.49). Catalysed by formamidase: amdA (NONO_c22730).
- 3-Cyano-L-alanine => gamma-Glutamyl-beta-cyanoalanine. 3-Cyano-L-alanine + L-Glutamate <=> gamma-Glutamyl-beta-cyanoalanine + H2O (R03970, EC 2.3.2.2). Catalysed by gamma-glutamyltranspeptidase / glutathione hydrolase: NONO_c44950.
- 3-Aminopropiononitrile => gamma-Glutamyl-beta-aminopropiononitrile. 3-Aminopropiononitrile + L-Glutamate <=> gamma-Glutamyl-beta-aminopropiononitrile + H2O (R03971, EC 2.3.2.2). Catalysed by gamma-glutamyltranspeptidase / glutathione hydrolase: NONO_c44950.
- Dhurrin => (S)-4-Hydroxymandelonitrile. Dhurrin + H2O <=> (S)-4-Hydroxymandelonitrile + beta-D-Glucose (R10035, EC 3.2.1.21). Catalysed by beta-glucosidase: NONO_c29350; beta-glucosidase: NONO_c40480, NONO_c40540, NONO_c37330, NONO_c47140.
- Glycine <=> L-Serine. 5,10-Methylenetetrahydrofolate + Glycine + H2O <=> Tetrahydrofolate + L-Serine (R00945, EC 2.1.2.1). Catalysed by glycine hydroxymethyltransferase: glyA1 (NONO_c62640), glyA2 (NONO_c65460).
- Prunasin => Mandelonitrile. Prunasin + H2O <=> Mandelonitrile + D-Glucose (R02558, EC 3.2.1.21). Catalysed by beta-glucosidase: NONO_c29350; beta-glucosidase: NONO_c40480, NONO_c40540, NONO_c37330, NONO_c47140.
- Amygdalin => Prunasin. Prunasin + D-Glucose <=> Amygdalin + H2O (R02985, EC 3.2.1.21). Catalysed by beta-glucosidase: NONO_c29350; beta-glucosidase: NONO_c40480, NONO_c40540, NONO_c37330, NONO_c47140.
- Lotaustralin => (2R)-2-Hydroxy-2-methylbutanenitrile. Lotaustralin + H2O <=> (2R)-2-Hydroxy-2-methylbutanenitrile + beta-D-Glucose (R10039, EC 3.2.1.21). Catalysed by beta-glucosidase: NONO_c29350; beta-glucosidase: NONO_c40480, NONO_c40540, NONO_c37330, NONO_c47140.
- Linamarin => Acetone cyanohydrin. Linamarin + H2O <=> Acetone cyanohydrin + beta-D-Glucose (R10040, EC 3.2.1.21). Catalysed by beta-glucosidase: NONO_c29350; beta-glucosidase: NONO_c40480, NONO_c40540, NONO_c37330, NONO_c47140.
